One subsystem of EMBL GEMs Thalassobius mediterraneus CECT 5383, a genome-scale metabolic model of Thalassobius mediterraneus CECT 5383: 8 reactions and 8 genes.
The model file names no subsystems; reactions are grouped by the subsystem or pathway that their identifiers have in BiGG, VMH, KEGG or MetaCyc, so a group may be only a fragment of its pathway.

1. Allantoinase, EC 3.5.2.5
   Allantoin + H2O -> Allantoate + H+  (cytosol)
   Genes: WP_058319117.1

2. L-glutamate ferredoxin oxidoreductase, EC 1.4.7.1
   2-Oxoglutarate + L-Glutamine + 2 H+ + 2 Reduced ferredoxin -> 2 L-Glutamate + 2 Oxidized ferredoxin  (cytosol)
   Genes: WP_058319149.1

3. GLYCL 2, EC 2.1.2.10
   CO2 + 5,10-Methylenetetrahydrofolate + NADH + Ammonium -> Glycine + NAD+ + 5,6,7,8-Tetrahydrofolate  (cytosol)
   Genes: WP_058318751.1 or WP_058319114.1

4. Carboxylic acid dissociation
   CO2 + H2O <-> Carbonic acid  (cytosol)
   Genes: WP_058319353.1

5. Nitric oxide dioxygenase, EC 1.14.12.17
   NADPH + 2 Nitric oxide + 2 O2 -> H+ + NADP+ + 2 Nitrate  (cytosol)
   Genes: WP_082645495.1

6. Ferredoxin-nitrate reductase, EC 1.7.7.2
   2 H+ + Nitrate + 2 Reduced ferredoxin -> H2O + Nitrite + 2 Oxidized ferredoxin  (cytosol)
   Genes: WP_058319624.1

7. Nitrite Reductase (Menaquinole-8, periplasm)
   3 Menaquinol 8 [cytosol] + 2 H+ [periplasm] + Nitrite [periplasm] -> 3 Menaquinone 8 [cytosol] + 2 H2O [periplasm] + Ammonium [periplasm]

8. Ureidoglycolate hydrolase, EC 3.5.3.19
   2 H+ + H2O + (-)-Ureidoglycolate -> CO2 + Glyoxylate + 2 Ammonium  (cytosol)
   Genes: WP_058319116.1

Subsystem: Nitrogen metabolism